Receptor: LY9
Organism: Sus scrofa

Ligands in cell-cell communication lists:
- LY9: listed by ConnectomeDB2025; inferred from the human pair; PMID 15905546